Regulon: 676764304 targets
Species: Sisymbrium irio
Database: PlantRegMap
Method: promoter motif matches that lie in conserved elements or pass the FunTFBS conservation filter

Targets with a functional binding site (FunTFBS) (20):
676717210, 676717560, 676721104, 676729840, 676732592, 676734334, 676734666, 676741342, 676749526, 676755810, 676759794, 676768788, 676770556, 676770558, 676775928, 676775942, 676777600, 676786106, 676789884, 676791476

Targets with a motif in a conserved element (123):
676720354, 676735898, 676716006, 676730632, 676777826, 676741374, 676788858, 676737106, 676749314, 676746668, 676727334, 676735930, 676780640, 676716888, 676753642, 676773842, 676712716, 676778854, 676764932, 676734982, 676749484, 676729050, 676709028, 676765480, 676725514,
676747486, 676743076, 676755244, 676779906, 676714470, 676761502, 676729496, 676723654, 676768786, 676754358, 676729722, 676751914, 676717890, 676781690, 676760574, 676781412, 676763544, 676757104, 676780942, 676791072, 676768946, 676726792, 676733866, 676713206, 676745714,
676734514, 676735502, 676719380, 676755606, 676783160, 676763666, 676733302, 676723236, 676780198, 676784214, 676739538, 676761294, 676737788, 676730630, 676778840, 676792080, 676743160, 676734994, 676753868, 676761412, 676718104, 676721580, 676786686, 676745022, 676719504,
676723592, 676758346, 676755970, 676726652, 676710954, 676717160, 676774534, 676766040, 676771774, 676749442, 676723324, 676718006, 676781926, 676788862, 676753142, 676720358, 676721696, 676723590, 676738000, 676727400, 676758726, 676730212, 676717284, 676742514, 676748514,
676739250, 676748160, 676735126, 676740266, 676717698, 676762186, 676748086, 676753924, 676789206, 676794170, 676730902, 676770504, 676791074, 676788886, 676721534, 676714166, 676761272, 676727916, 676755174, 676744050, 676754804, 676740846, 676729686
